One subsystem of ecMitoYeast_batch (mitoYeast-GEM), a genome-scale metabolic model of Saccharomyces cerevisiae S288C: 43 reactions and 22 genes.

1. aldehyde dehydrogenase (acetylaldehyde, NAD) (No1)
   acetaldehyde + H2O + NAD + 7.7375e-06 holo_prot_P46367 -> acetate + 2 H+ + NADH  (mitochondrion)
   Genes: ALD4

2. aldehyde dehydrogenase (acetylaldehyde, NADP) (arm)
   acetaldehyde + H2O + NADP(+) -> pmet_r_0175  (mitochondrion)
   Genes: ALD5 or ALD4

3. aldehyde dehydrogenase (acetylaldehyde, NADP) (No1)
   7.7375e-06 holo_prot_P40047 + pmet_r_0175 -> acetate + 2 H+ + NADPH  (mitochondrion)
   Genes: ALD5

4. aldehyde dehydrogenase (acetylaldehyde, NADP) (No2)
   7.7375e-06 holo_prot_P46367 + pmet_r_0175 -> acetate + 2 H+ + NADPH  (mitochondrion)
   Genes: ALD4

5. aldehyde dehydrogenase (indole-3-acetaldehyde, NAD) (No1)
   H2O + indol-3-ylacetaldehyde + NAD + 3.9085e-06 holo_prot_P46367 -> 2 H+ + indole-3-acetate + NADH  (mitochondrion)
   Genes: ALD4

6. aldehyde dehydrogenase (indole-3-acetaldehyde, NADP) (arm)
   H2O + indol-3-ylacetaldehyde + NADP(+) -> pmet_r_0178  (mitochondrion)
   Genes: ALD5 or ALD4

7. aldehyde dehydrogenase (indole-3-acetaldehyde, NADP) (No1)
   3.9085e-06 holo_prot_P40047 + pmet_r_0178 -> 2 H+ + indole-3-acetate + NADPH  (mitochondrion)
   Genes: ALD5

8. aldehyde dehydrogenase (indole-3-acetaldehyde, NADP) (No2)
   3.9085e-06 holo_prot_P46367 + pmet_r_0178 -> 2 H+ + indole-3-acetate + NADPH  (mitochondrion)
   Genes: ALD4

9. Aminobutyraldehyde dehydrogenase (No1)
   4-aminobutanal + H2O + NAD + 3.9085e-06 holo_prot_P46367 -> gamma-aminobutyrate + 2 H+ + NADH  (mitochondrion)
   Genes: ALD4

10. catalase (No1)
   2 hydrogen peroxide + 3.268e-10 holo_prot_P06115 -> 2 H2O + oxygen  (cytoplasm)
   Genes: CTT1

11. catalase (No1)
   2 hydrogen peroxide [peroxisome] + 3.268e-10 holo_prot_P15202 [cytoplasm] -> 2 H2O [peroxisome] + oxygen [peroxisome]
   Genes: CTA1

12. L-tryptophan:oxygen 2,3-oxidoreductase (decyclizing) (No1)
   L-tryptophan + oxygen + 2.3148e-05 holo_prot_P47125 -> N-formyl-L-kynurenine  (cytoplasm)
   Genes: BNA2

13. N-formyl-L-kynurenine amidohydrolase (No1)
   H2O + N-formyl-L-kynurenine + 1.7253e-06 holo_prot_Q04066 -> formate + H+ + L-kynurenine  (cytoplasm)
   Genes: BNA7

14. kynureninase (No1)
   H2O + L-kynurenine + 0.0012077 holo_prot_Q05979 -> anthranilate + H+ + L-alanine  (cytoplasm)
   Genes: BNA5

15. kynurenine aminotransferase (reversible) (No1)
   L-alanine + kynurenic acid + 1.8038e-07 holo_prot_P47039 -> L-kynurenine + pyruvate  (cytoplasm)
   Genes: BNA3

16. kynurenine 3-monooxygenase (No1)
   H+ + L-kynurenine + NADPH + oxygen + 0.00013684 holo_prot_P38169 -> 3-hydroxy-L-kynurenine + H2O + NADP(+)  (cytoplasm)
   Genes: BNA4

17. 3-hydroxy-L-kynurenine hydrolase (No1)
   3-hydroxy-L-kynurenine + H2O + 7.9365e-05 holo_prot_Q05979 -> 3-hydroxyanthranilate + L-alanine  (cytoplasm)
   Genes: BNA5

18. 3-hydroxyanthranilate 3,4-dioxygenase (No1)
   3-hydroxyanthranilate + oxygen + 1.1111e-05 holo_prot_P47096 -> 2-amino-3-carboxymuconate-6-semialdehyde + H+  (cytoplasm)
   Genes: BNA1

19. aldehyde dehydrogenase (acetaldehyde, NADP) (No1)
   acetaldehyde + H2O + NADP(+) + 1.2626e-05 holo_prot_P54115 -> acetate + 2 H+ + NADPH  (cytoplasm)
   Genes: ALD6

20. aldehyde dehydrogenase (indole-3-acetaldehyde, NADP) (No1)
   H2O + indol-3-ylacetaldehyde + NADP(+) + 1.2626e-05 holo_prot_P54115 -> 2 H+ + indole-3-acetate + NADPH  (cytoplasm)
   Genes: ALD6

21. kynurenine aminotransferase (No1)
   L-kynurenine + pyruvate + 1.382e-06 holo_prot_P47039 -> L-alanine + kynurenic acid  (cytoplasm)
   Genes: BNA3

22. N-formyltyrosine oxidase (No1)
   H+ + 2 N-formyl-L-tyrosine + NADPH + 0.00010808 holo_prot_P21595 + 0.00010808 holo_prot_P21623 -> N,N'-diformyldityrosine + NADP(+)  (cytoplasm)
   Genes: DIT2 and DIT1

23. phytoceramidase (No1)
   cerotic acid [endoplasmic reticulum] + phytosphingosine [endoplasmic reticulum] + 2.1701e-06 holo_prot_P21595 [cytoplasm] -> ceramide-2 (C26) [endoplasmic reticulum]
   Genes: DIT2

24. 2-aminoadipate transaminase (arm)
   2-oxoadipic acid + L-glutamate -> pmet_r_0018  (cytoplasm)
   Genes: YER152C or ARO8 or BNA3

25. 2-aminoadipate transaminase (No1)
   1.8038e-07 holo_prot_P10356 + pmet_r_0018 -> 2-oxoglutarate + L-2-aminoadipate  (cytoplasm)
   Genes: YER152C

26. phenylalanine transaminase (No1)
   2-oxoglutarate + L-phenylalanine + 2.3148e-07 holo_prot_P53090 -> keto-phenylpyruvate + L-glutamate  (cytoplasm)
   Genes: ARO8

27. phenylalanine transaminase (reversible) (No1)
   keto-phenylpyruvate + L-glutamate + 2.3148e-07 holo_prot_P53090 -> 2-oxoglutarate + L-phenylalanine  (cytoplasm)
   Genes: ARO8

28. tryptophan transaminase (No1)
   2-oxoglutarate + L-tryptophan + 7.9365e-07 holo_prot_P53090 -> indole-3-pyruvate + L-glutamate  (cytoplasm)
   Genes: ARO8

29. tyrosine transaminase (No1)
   3-(4-hydroxyphenyl)pyruvate + L-glutamate + 2.3148e-07 holo_prot_P53090 -> 2-oxoglutarate + L-tyrosine  (cytoplasm)
   Genes: ARO8

30. 2-aminoadipate transaminase (reversible) (arm)
   2-oxoglutarate + L-2-aminoadipate -> pmet_r_0018_REV  (cytoplasm)
   Genes: YER152C or ARO8 or BNA3

31. 2-aminoadipate transaminase (reversible) (No1)
   9.992e-07 holo_prot_P10356 + pmet_r_0018_REV -> 2-oxoadipic acid + L-glutamate  (cytoplasm)
   Genes: YER152C

32. 2-aminoadipate transaminase (reversible) (No2)
   9.992e-07 holo_prot_P53090 + pmet_r_0018_REV -> 2-oxoadipic acid + L-glutamate  (cytoplasm)
   Genes: ARO8

33. 2-aminoadipate transaminase (reversible) (No3)
   3.6216e-05 holo_prot_P47039 + pmet_r_0018_REV -> 2-oxoadipic acid + L-glutamate  (cytoplasm)
   Genes: BNA3

34. tyrosine transaminase (reversible) (No1)
   2-oxoglutarate + L-tyrosine + 5.5556e-07 holo_prot_P53090 -> 3-(4-hydroxyphenyl)pyruvate + L-glutamate  (cytoplasm)
   Genes: ARO8

35. 2-aminoadipate transaminase (No2)
   2.3148e-07 holo_prot_P53090 + pmet_r_0018 -> 2-oxoglutarate + L-2-aminoadipate  (cytoplasm)
   Genes: ARO8

36. 2-aminoadipate transaminase (No3)
   1.8038e-07 holo_prot_P47039 + pmet_r_0018 -> 2-oxoglutarate + L-2-aminoadipate  (cytoplasm)
   Genes: BNA3

37. acetyl-CoA C-acetyltransferase (No1)
   2 acetyl-CoA + 3.0864e-07 holo_prot_P41338 -> acetoacetyl-CoA + coenzyme A  (cytoplasm)
   Genes: ERG10

38. acetyl-CoA C-acetyltransferase (reversible) (No1)
   acetoacetyl-CoA + coenzyme A + 5.5556e-11 holo_prot_P41338 -> 2 acetyl-CoA  (cytoplasm)
   Genes: ERG10

39. glycine-cleavage complex (lipoamide) (arm)
   dihydrolipoamide + NAD -> pmet_r_0505  (mitochondrion)
   Genes: (GCV3 and GCV1 and LPD1 and GCV2) or (KGD2 and LPD1 and KGD1)

40. glycine-cleavage complex (lipoamide) (No1)
   3.0899e-07 holo_prot_P39726 + 3.0899e-07 holo_prot_P09624 + 3.0899e-07 holo_prot_P48015 + 3.0899e-07 holo_prot_P49095 + pmet_r_0505 -> H+ + lipoamide + NADH  (mitochondrion)
   Genes: GCV3 and GCV1 and LPD1 and GCV2

41. oxoglutarate dehydrogenase (lipoamide) (No1)
   2-oxoglutarate + H+ + lipoamide + 4.996e-06 holo_prot_P19262 + 4.996e-06 holo_prot_P09624 + 4.996e-06 holo_prot_P20967 -> carbon dioxide + S(8)-succinyldihydrolipoamide  (mitochondrion)
   Genes: KGD2 and LPD1 and KGD1

42. oxoglutarate dehydrogenase (dihydrolipoamide S-succinyltransferase) (No1)
   coenzyme A + S(8)-succinyldihydrolipoamide + 4.996e-06 holo_prot_P19262 + 4.996e-06 holo_prot_P09624 + 4.996e-06 holo_prot_P20967 -> dihydrolipoamide + succinyl-CoA  (mitochondrion)
   Genes: KGD2 and LPD1 and KGD1

43. glycine-cleavage complex (lipoamide) (No2)
   9.992e-06 holo_prot_P19262 + 9.992e-06 holo_prot_P09624 + 9.992e-06 holo_prot_P20967 + pmet_r_0505 -> H+ + lipoamide + NADH  (mitochondrion)
   Genes: KGD2 and LPD1 and KGD1

Subsystem: Tryptophan metabolism